phosphatidylcholine acyl editing

Organism: Hordeum vulgare subsp. vulgare
Source: BarleyCyc enzyme list, placed on PMN pathways by enzyme name (computationally predicted pathway/genome database)

Reaction steps:
1. a phosphatidylcholine + H2O => a 1-lysophosphatidylcholine + a fatty acid + H+ (EC 3.1.1.32; PHOSPHOLIPASE-A1-RXN)
   enzyme: phospholipase A1, encoded by HORVU.MOREX.r3.3HG0276120, HORVU.MOREX.r3.3HG0276130, HORVU.MOREX.r3.3HG0276230, HORVU.MOREX.r3.2HG0118060, HORVU.MOREX.r3.3HG0284220, HORVU.MOREX.r3.5HG0495600, HORVU.MOREX.r3.3HG0299110, HORVU.MOREX.r3.3HG0306050, HORVU.MOREX.r3.2HG0140060, HORVU.MOREX.r3.3HG0314780, HORVU.MOREX.r3.1HG0075610, HORVU.MOREX.r3.3HG0323260, HORVU.MOREX.r3.3HG0323270, HORVU.MOREX.r3.1HG0089140, HORVU.MOREX.r3.5HG0427650, HORVU.MOREX.r3.1HG0059850, HORVU.MOREX.r3.1HG0090850, HORVU.MOREX.r3.1HG0062630, HORVU.MOREX.r3.1HG0090920, HORVU.MOREX.r3.6HG0599410, HORVU.MOREX.r3.1HG0064740, HORVU.MOREX.r3.1HG0067090, HORVU.MOREX.r3.7HG0705980, HORVU.MOREX.r3.2HG0190630, HORVU.MOREX.r3.4HG0364120, HORVU.MOREX.r3.5HG0481030, HORVU.MOREX.r3.2HG0114390
2. a phosphatidylcholine + H2O => a 2-lysophosphatidylcholine + a fatty acid + H+ (EC 3.1.1.4; PHOSPHOLIPASE-A2-RXN)
   enzyme: phosphatidylcholine sn-2 acylhydrolase, encoded by HORVU.MOREX.r3.4HG0390450, HORVU.MOREX.r3.4HG0391160, HORVU.MOREX.r3.2HG0117210, HORVU.MOREX.r3.7HG0734450, HORVU.MOREX.r3.7HG0735700, HORVU.MOREX.r3.2HG0122900, HORVU.MOREX.r3.4HG0403360, HORVU.MOREX.r3.4HG0403430, HORVU.MOREX.r3.5HG0508610, HORVU.MOREX.r3.3HG0299110, HORVU.MOREX.r3.7HG0742240, HORVU.MOREX.r3.7HG0742320, HORVU.MOREX.r3.2HG0131970, HORVU.MOREX.r3.1HG0006630, HORVU.MOREX.r3.5HG0532190, HORVU.MOREX.r3.5HG0532200, HORVU.MOREX.r3.7HG0664780, HORVU.MOREX.r3.1HG0012620, HORVU.MOREX.r3.6HG0540010, HORVU.MOREX.r3.1HG0017700, HORVU.MOREX.r3.1HG0075610, HORVU.MOREX.r3.4HG0336570, HORVU.MOREX.r3.6HG0599410, HORVU.MOREX.r3.5HG0429900, HORVU.MOREX.r3.4HG0339600, HORVU.MOREX.r3.1HG0070440, HORVU.MOREX.r3.7HG0749900, HORVU.MOREX.r3.2HG0197870, HORVU.MOREX.r3.4HG0348530, HORVU.MOREX.r3.2HG0211620, HORVU.MOREX.r3.3HG0222550, HORVU.MOREX.r3.3HG0222590, HORVU.MOREX.r3.7HG0639740, HORVU.MOREX.r3.3HG0223940, HORVU.MOREX.r3.5HG0481030
3. a phosphatidylcholine + coenzyme A <=> an acyl-CoA + a 2-lysophosphatidylcholine (EC 2.3.1.23; 2.3.1.23-RXN)
   enzyme: 1-acylglycerophosphocholine O-acyltransferase, encoded by HORVU.MOREX.r3.3HG0313080, HORVU.MOREX.r3.6HG0603510, HORVU.MOREX.r3.2HG0200040
   follows step 1
4. a long-chain fatty acid + coenzyme A + ATP => a long-chain fatty acyl-CoA + diphosphate + AMP (EC 6.2.1.3; RXN-7904)
   enzyme: Very long-chain acyl-CoA synthetase, encoded by HORVU.MOREX.r3.3HG0276730, HORVU.MOREX.r3.3HG0290580, HORVU.MOREX.r3.5HG0514190, HORVU.MOREX.r3.7HG0653740, HORVU.MOREX.r3.1HG0016790, HORVU.MOREX.r3.2HG0159380, HORVU.MOREX.r3.4HG0349170, HORVU.MOREX.r3.5HG0454900, HORVU.MOREX.r3.4HG0355830, HORVU.MOREX.r3.5HG0458980, HORVU.MOREX.r3.5HG0464670, HORVU.MOREX.r3.5HG0470130
   follows step 2, 1

Genes (73): HORVU.MOREX.r3.3HG0276120, HORVU.MOREX.r3.3HG0276130, HORVU.MOREX.r3.3HG0276230, HORVU.MOREX.r3.2HG0118060, HORVU.MOREX.r3.3HG0284220, HORVU.MOREX.r3.5HG0495600, HORVU.MOREX.r3.3HG0299110, HORVU.MOREX.r3.3HG0306050, HORVU.MOREX.r3.2HG0140060, HORVU.MOREX.r3.3HG0314780, HORVU.MOREX.r3.1HG0075610, HORVU.MOREX.r3.3HG0323260, HORVU.MOREX.r3.3HG0323270, HORVU.MOREX.r3.1HG0089140, HORVU.MOREX.r3.5HG0427650, HORVU.MOREX.r3.1HG0059850, HORVU.MOREX.r3.1HG0090850, HORVU.MOREX.r3.1HG0062630, HORVU.MOREX.r3.1HG0090920, HORVU.MOREX.r3.6HG0599410, HORVU.MOREX.r3.1HG0064740, HORVU.MOREX.r3.1HG0067090, HORVU.MOREX.r3.7HG0705980, HORVU.MOREX.r3.2HG0190630, HORVU.MOREX.r3.4HG0364120, HORVU.MOREX.r3.5HG0481030, HORVU.MOREX.r3.2HG0114390, HORVU.MOREX.r3.4HG0390450, HORVU.MOREX.r3.4HG0391160, HORVU.MOREX.r3.2HG0117210, HORVU.MOREX.r3.7HG0734450, HORVU.MOREX.r3.7HG0735700, HORVU.MOREX.r3.2HG0122900, HORVU.MOREX.r3.4HG0403360, HORVU.MOREX.r3.4HG0403430, HORVU.MOREX.r3.5HG0508610, HORVU.MOREX.r3.7HG0742240, HORVU.MOREX.r3.7HG0742320, HORVU.MOREX.r3.2HG0131970, HORVU.MOREX.r3.1HG0006630, HORVU.MOREX.r3.5HG0532190, HORVU.MOREX.r3.5HG0532200, HORVU.MOREX.r3.7HG0664780, HORVU.MOREX.r3.1HG0012620, HORVU.MOREX.r3.6HG0540010, HORVU.MOREX.r3.1HG0017700, HORVU.MOREX.r3.4HG0336570, HORVU.MOREX.r3.5HG0429900, HORVU.MOREX.r3.4HG0339600, HORVU.MOREX.r3.1HG0070440, HORVU.MOREX.r3.7HG0749900, HORVU.MOREX.r3.2HG0197870, HORVU.MOREX.r3.4HG0348530, HORVU.MOREX.r3.2HG0211620, HORVU.MOREX.r3.3HG0222550, HORVU.MOREX.r3.3HG0222590, HORVU.MOREX.r3.7HG0639740, HORVU.MOREX.r3.3HG0223940, HORVU.MOREX.r3.3HG0313080, HORVU.MOREX.r3.6HG0603510, HORVU.MOREX.r3.2HG0200040, HORVU.MOREX.r3.3HG0276730, HORVU.MOREX.r3.3HG0290580, HORVU.MOREX.r3.5HG0514190, HORVU.MOREX.r3.7HG0653740, HORVU.MOREX.r3.1HG0016790, HORVU.MOREX.r3.2HG0159380, HORVU.MOREX.r3.4HG0349170, HORVU.MOREX.r3.5HG0454900, HORVU.MOREX.r3.4HG0355830, HORVU.MOREX.r3.5HG0458980, HORVU.MOREX.r3.5HG0464670, HORVU.MOREX.r3.5HG0470130

Identifier: PWY-6803
Pathway class: Fatty Acid and Lipid Biosynthesis
Linked pathways: a long-chain fatty acyl-CoA -> diacylglycerol and triacylglycerol biosynthesis; an acyl-CoA -> diacylglycerol and triacylglycerol biosynthesis
Evidence in the reference record: computational

Summary (from the reference record of this pathway):
Triacyglycerols (TAG) from vegetable oils are a major source of essential fatty acids in human diet, namely polyunsaturated fatty acids (PUFA) linoleate (18:2) and linolenate (18:3). In oilseeds, TAG is synthesized via the Kennedy pathway, where the precursor diacylglycerol (DAG) is de novo synthesized from glycerol-3-phosphate. In addition to the Kennedy pathway, there are several other paths supplying DAG for TAG biosynthesis during seed development in plants [PMID 19329563]. They involve a reverse activity of CDP-choline:1,2-diacylglycerol cholinephosphotransferas, and/or a novel enzyme phosphatidylcholine:diacylglycerol cholinephosphotransferase. Since further desaturation of 18:1 to form 18:2 and 18:3 occurs mainly in phosphatidylcholine (PC), these alternative paths can provide PC-derived DAG species which are enriched in PUFA for TAG synthesis. Further more, an acyl editing (acyl exchange) mechanism also exists that can further enrich PUFA in oilseed TAG [PMID 19329563]. Acyl exchange between acyl-CoA and PC has been detected in a number of plant species including microsomal preparations of developing safflower cotyledons [PMID 6497849] and developing soybean embryos [PMID 19329563]. Further experiments are required to reveal whether a reverse activity of acyl-CoA:lysophosphatidylcholine acyltransferase (LPCAT, 2.3.1.23) or a phospholipase A (3.1.1.4, 3.1.1.32), or both are involved in acyl-CoA and lysophosphatidylcholine generation [PMID 19329563]. In either case, PC-derived acyl-CoAs, which are rich in PUFA, can feed into the Kennedy pathway for TAG synthesis. Lysophosphatidylcholines can be converted back to PC to replenish the PC pool by the forward reaction of 2.3.1.23. In addition, in the forward reaction de novo synthesized acyl-CoAs can be incorporated into PC.
